# Lipid metabolism > sphingolipid biosynthesis > ketosphinganine reductase (TSC10)

Organism: Coffea canephora
Source: MapMan bin assignment (PLAZA 5.0)

Genes assigned to this bin (1):
- Cc03_g03280

Identifier: 5.4.3
Parent bin: Lipid metabolism > sphingolipid biosynthesis
